# ARMC7
Organism: Homo sapiens
Evidence: text mining, prediction, high-throughput screens or automatic expansion of pathway diagrams; not curated as such by hand
Identifier: Q9H6L4
Protein name: Armadillo repeat-containing protein 7

Text-mined or predicted regulation:
- Transcription factors without a cited paper, each regulates transcription of ARMC7: CEBPA, EGR1, ESR1, ETS1, FOS, FOXA1, GATA2, GATA3, TFAP2C [PAZAR, DoRothEA confidence D]; CTCF, E2F4 [JASPAR, PAZAR, DoRothEA confidence C]; ZBTB11 [ReMap, DoRothEA confidence D]